One subsystem of Gut microbiome atlas model msp_0566, a genome-scale metabolic model of unclassified Clostridiales 5 (metagenomic species pangenome msp_0566): 4 reactions.
The model file names no subsystems; reactions are grouped by the subsystem or pathway that their identifiers have in BiGG, VMH, KEGG or MetaCyc, so a group may be only a fragment of its pathway.

reaction | equation | compartment | EC | gene rule | PMID
Cortolone:NAD+ oxidoreductase | NADH + H+ + Urocortisone -> NAD + Cortolone | cytosol | 1.1.1.53 | - | -
Cortol:NAD+ oxidoreductase | NADH + H+ + Urocortisol -> NAD + Cortol | cytosol | 1.1.1.53 | - | -
3alpha,20alpha,21-Trihydroxy-5beta-pregnane-11-one:NAD+ | NADH + H+ + 5beta-Pregnane-3alpha,21-diol-11,20-dione -> NAD + 3alpha,20alpha,21-Trihydroxy-5beta-pregnane-11-one | cytosol | 1.1.1.53 | - | -
Pregnanediol:NAD+ oxidoreductase | NADH + H+ + 3alpha-Hydroxy-5beta-pregnane-20-one -> NAD + Diol | cytosol | 1.1.1.53 | - | -

Subsystem: Steroid hormone biosynthesis